Pathway: ABC transporters - Utexia brackfieldae
KEGG pathway ubr02010
Organism: Utexia brackfieldae (Prokaryotes > Bacteria > other Gammaproteobacteria > Utexia)
Derived from the reference map by orthology, which does not show that the pathway is active here.
Only part of this genome's gene assignments is listed here.
Class: Environmental Information Processing > Membrane transport

Interactions and regulation (reference wiring, genes placed by orthology):
  Key: -> activation, -| inhibition, => induced expression, =| repressed expression, --- binding, -+- dissociation, ..> indirect effect, -/- lost interaction, ... state change.
  Orthophosphate is linked to the complex of pstA + pstC + pstS (relation type not given)
  L-Lysine/L-Arginine/L-Ornithine is linked to hisQ (relation type not given)
  L-Histidine is linked to hisQ (relation type not given)
  L-Arginine is linked to artM (relation type not given)
  L-Glutamate/L-Aspartate is linked to gltK (relation type not given)
  Thiamine is linked to thiQ (relation type not given)
  Molybdate is linked to the complex of modF + modA (relation type not given)
  Lipoprotein is linked to lolC/lolE (relation type not given)
  Putrescine is linked to potH (relation type not given)
  S-Methyl-L-cysteine is linked to RHO15_05540 [yxeO] (relation type not given)
  Lipopolysaccharide is linked to the complex of lptB + lptG + lptF (relation type not given)
  D-Methionine is linked to the complex of metN + metQ (relation type not given)
  Nickel(2+) is linked to nikA (relation type not given)
  Phospholipid is linked to the complex of mlaF + mlaE + mlaC + mlaD (relation type not given)
  Fe(III)hydroxamate is linked to the complex of RHO15_07575 [fhuD] + RHO15_07570 [fhuC] (relation type not given)
  Zinc cation is linked to the complex of znuC + znuB + znuA (relation type not given)

Genes:
  modA (RHO15_05420): molybdate transport system substrate-binding protein [K02020]
  pstC (RHO15_06765): phosphate transport system permease protein [K02037]
  pstA (RHO15_06770): phosphate transport system permease protein [K02038]
  pstS (RHO15_06760): phosphate transport system substrate-binding protein [K02040]
  thiQ (RHO15_06180): thiamine transport system ATP-binding protein [K02062; EC 7.6.2.15]
  mlaF (RHO15_10395): phospholipid/cholesterol/gamma-HCH transport system ATP-binding protein [K02065]
  mlaE (RHO15_10390): phospholipid/cholesterol/gamma-HCH transport system permease protein [K02066]
  mlaD (RHO15_10385): phospholipid/cholesterol/gamma-HCH transport system substrate-binding protein [K02067]
  metN (RHO15_09480): D-methionine transport system ATP-binding protein [K02071]
  metQ (RHO15_09490): D-methionine transport system substrate-binding protein [K02073]
  modF (RHO15_05430): molybdate transport system ATP-binding protein [K05776]
  lptB (RHO15_10765): lipopolysaccharide export system ATP-binding protein [K06861; EC 7.5.2.5]
  lptF (RHO15_05720): lipopolysaccharide export system permease protein [K07091]
  mlaC (RHO15_10380): phospholipid transport system substrate-binding protein [K07323]
  lolC (RHO15_06240): lipoprotein-releasing system permease protein [K09808]
  lolE (RHO15_06250): lipoprotein-releasing system permease protein [K09808]
  ftsX (RHO15_01750): cell division transport system permease protein [K09811]
  ftsE (RHO15_01745): cell division transport system ATP-binding protein [K09812]
  znuA (RHO15_09410): zinc transport system substrate-binding protein [K09815]
  znuB (RHO15_09420): zinc transport system permease protein [K09816]
  znuC (RHO15_09415): zinc transport system ATP-binding protein [K09817; EC 7.2.2.20]
  artM (RHO15_06925): arginine transport system permease protein [K09998]
  gltK (RHO15_04930): glutamate/aspartate transport system permease protein [K10002]
  hisQ (RHO15_04565): histidine transport system permease protein [K10016]
  RHO15_07570: ABC transporter ATP-binding protein [K10829; EC 7.2.2.16]
  potH (RHO15_05480): putrescine transport system permease protein [K11075]
  lptG (RHO15_05715): lipopolysaccharide export system permease protein [K11720]
  yejF (RHO15_03845): microcin C transport system ATP-binding protein [K13896]
  nikA (RHO15_06730): nickel transport system substrate-binding protein [K15584]
  cydC (RHO15_03870): ATP-binding cassette, subfamily C, bacterial CydC [K16012]
  cydD (RHO15_03875): ATP-binding cassette, subfamily C, bacterial CydD [K16013]
  RHO15_05540: amino acid ABC transporter ATP-binding protein [K16963]
  RHO15_02840: ATP-binding cassette domain-containing protein [K19230]
  RHO15_07575: iron-siderophore ABC transporter substrate-binding protein [K23227]
